# Aminoacyl-tRNA biosynthesis - Corynebacterium poyangense
KEGG pathway cpoy00970
Organism: Corynebacterium poyangense (Prokaryotes > Bacteria > Actinomycetota > Corynebacterium)
Derived from the reference map by orthology, which does not show that the pathway is active here.
Class: Genetic Information Processing > Translation

## Reactions
  L-Tyrosine => L-Tyrosyl-tRNA(Tyr). ATP + L-Tyrosine + tRNA(Tyr) <=> AMP + Diphosphate + L-Tyrosyl-tRNA(Tyr) (R02918, EC 6.1.1.1). Catalysed by tyrosyl-tRNA synthetase: GP475_05545.
  L-Alanine => L-Alanyl-tRNA. ATP + L-Alanine + tRNA(Ala) <=> AMP + Diphosphate + L-Alanyl-tRNA (R03038, EC 6.1.1.7). Catalysed by alanyl-tRNA synthetase: alaS (GP475_06405).
  L-Arginine => L-Arginyl-tRNA(Arg). ATP + L-Arginine + tRNA(Arg) <=> AMP + Diphosphate + L-Arginyl-tRNA(Arg) (R03646, EC 6.1.1.19). Catalysed by arginyl-tRNA synthetase: GP475_04795.
  L-Asparaginyl-tRNA(Asn) => L-Aspartyl-tRNA(Asn). L-Asparaginyl-tRNA(Asn) + L-Glutamate + Orthophosphate + ADP <=> L-Aspartyl-tRNA(Asn) + L-Glutamine + ATP + H2O (R04212, EC 6.3.5.6). Catalysed by aspartyl-tRNA(Asn)/glutamyl-tRNA(Gln) amidotransferase subunit A: gatA (GP475_05055); aspartyl-tRNA(Asn)/glutamyl-tRNA(Gln) amidotransferase subunit B: gatB (GP475_05090); aspartyl-tRNA(Asn)/glutamyl-tRNA(Gln) amidotransferase subunit C: gatC (GP475_05050).
  L-Cysteine => L-Cysteinyl-tRNA(Cys). ATP + L-Cysteine + tRNA(Cys) <=> AMP + Diphosphate + L-Cysteinyl-tRNA(Cys) (R03650, EC 6.1.1.16). Catalysed by cysteinyl-tRNA synthetase: GP475_10475.
  Glutaminyl-tRNA => L-Glutamyl-tRNA(Gln). Glutaminyl-tRNA + L-Glutamate + Orthophosphate + ADP <=> L-Glutamyl-tRNA(Gln) + L-Glutamine + ATP + H2O (R03905, EC 6.3.5.7). Catalysed by aspartyl-tRNA(Asn)/glutamyl-tRNA(Gln) amidotransferase subunit A: gatA; aspartyl-tRNA(Asn)/glutamyl-tRNA(Gln) amidotransferase subunit B: gatB; aspartyl-tRNA(Asn)/glutamyl-tRNA(Gln) amidotransferase subunit C: gatC.
  Glycine => Glycyl-tRNA(Gly). ATP + Glycine + tRNA(Gly) <=> AMP + Diphosphate + Glycyl-tRNA(Gly) (R03654, EC 6.1.1.14). Catalysed by glycyl-tRNA synthetase: GP475_08285.
  L-Histidine => L-Histidyl-tRNA(His). ATP + L-Histidine + tRNA(His) <=> AMP + Diphosphate + L-Histidyl-tRNA(His) (R03655, EC 6.1.1.21). Catalysed by histidyl-tRNA synthetase: GP475_06455.
  L-Isoleucine => L-Isoleucyl-tRNA(Ile). ATP + L-Isoleucine + tRNA(Ile) <=> AMP + Diphosphate + L-Isoleucyl-tRNA(Ile) (R03656, EC 6.1.1.5). Catalysed by isoleucyl-tRNA synthetase: GP475_07785.
  L-Lysine => L-Lysyl-tRNA. ATP + L-Lysine + tRNA(Lys) <=> AMP + Diphosphate + L-Lysyl-tRNA (R03658, EC 6.1.1.6). Catalysed by lysyl-tRNA synthetase, class II: lysS (GP475_10665).
  L-Methionine => L-Methionyl-tRNA. ATP + L-Methionine + tRNA(Met) <=> AMP + Diphosphate + L-Methionyl-tRNA (R03659, EC 6.1.1.10). Catalysed by methionyl-tRNA synthetase: GP475_03970.
  L-Methionyl-tRNA + 10-Formyltetrahydrofolate <=> Tetrahydrofolate + N-Formylmethionyl-tRNA (R03940, EC 2.1.2.9). Catalysed by methionyl-tRNA formyltransferase: GP475_06275.
  L-Phenylalanine => L-Phenylalanyl-tRNA(Phe). ATP + L-Phenylalanine + tRNA(Phe) <=> AMP + Diphosphate + L-Phenylalanyl-tRNA(Phe) (R03660, EC 6.1.1.20). Catalysed by phenylalanyl-tRNA synthetase alpha chain: pheS (GP475_05485); phenylalanyl-tRNA synthetase beta chain: GP475_05490.
  L-Proline => L-Prolyl-tRNA(Pro). ATP + L-Proline + tRNA(Pro) <=> AMP + Diphosphate + L-Prolyl-tRNA(Pro) (R03661, EC 6.1.1.15). Catalysed by prolyl-tRNA synthetase: GP475_07205.
  L-Serine => L-Seryl-tRNA(Ser). ATP + L-Serine + tRNA(Ser) <=> AMP + Diphosphate + L-Seryl-tRNA(Ser) (R03662, EC 6.1.1.11). Catalysed by seryl-tRNA synthetase: serS (GP475_11820).
  L-Threonine => L-Threonyl-tRNA(Thr). ATP + L-Threonine + tRNA(Thr) <=> AMP + Diphosphate + L-Threonyl-tRNA(Thr) (R03663, EC 6.1.1.3). Catalysed by threonyl-tRNA synthetase: GP475_06570.
  L-Tryptophan => L-Tryptophanyl-tRNA(Trp). ATP + L-Tryptophan + tRNA(Trp) <=> AMP + Diphosphate + L-Tryptophanyl-tRNA(Trp) (R03664, EC 6.1.1.2). Catalysed by tryptophanyl-tRNA synthetase: trpS (GP475_02910).
  L-Valine => L-Valyl-tRNA(Val). ATP + L-Valine + tRNA(Val) <=> AMP + Diphosphate + L-Valyl-tRNA(Val) (R03665, EC 6.1.1.9). Catalysed by valyl-tRNA synthetase: GP475_09165.
  L-Aspartate => L-Aspartyl-tRNA(Asp). tRNA(Asp) + L-Aspartate + ATP <=> L-Aspartyl-tRNA(Asp) + Diphosphate + AMP (R05577, EC 6.1.1.12). Catalysed by aspartyl-tRNA synthetase: aspS (GP475_06420).
  L-Glutamate => L-Glutamyl-tRNA(Glu). tRNA(Glu) + L-Glutamate + ATP <=> L-Glutamyl-tRNA(Glu) + Diphosphate + AMP (R05578, EC 6.1.1.17). Catalysed by glutamyl-tRNA synthetase: GP475_01155, GP475_05215.
  L-Serine => L-Seryl-tRNA(Sec). ATP + L-Serine + tRNA(Sec) <=> AMP + Diphosphate + L-Seryl-tRNA(Sec) (R08218, EC 6.1.1.11). Catalysed by seryl-tRNA synthetase: serS.
  L-Seryl-tRNA(Sec) => L-Selenocysteinyl-tRNA(Sec). L-Seryl-tRNA(Sec) + Selenophosphoric acid <=> L-Selenocysteinyl-tRNA(Sec) + Orthophosphate (R08219, EC 2.9.1.1). Catalysed by L-seryl-tRNA(Ser) seleniumtransferase: GP475_04445.

## Other genes on the map
  GP475_09940: tRNA-Ala [K14218]
  GP475_09945: tRNA-Ala [K14218]
  GP475_00110: tRNA-Ala [K14218]
  GP475_03910: tRNA-Ala [K14218]
  GP475_04770: tRNA-Arg [K14219]
  GP475_01025: tRNA-Arg [K14219]
  GP475_09565: tRNA-Arg [K14219]
  GP475_03705: tRNA-Arg [K14219]
  GP475_08220: tRNA-Asn [K14220]
  GP475_10040: tRNA-Asp [K14221]
  GP475_10035: tRNA-Asp [K14221]
  GP475_06600: tRNA-Cys [K14222]
  GP475_05220: tRNA-Gln [K14223]
  GP475_10045: tRNA-Glu [K14224]
  GP475_05225: tRNA-Glu [K14224]
  GP475_05265: tRNA-Glu [K14224]
  GP475_06615: tRNA-Gly [K14225]
  GP475_09440: tRNA-Gly [K14225]
  GP475_11290: tRNA-Gly [K14225]
  GP475_06605: tRNA-Gly [K14225]
  GP475_09590: tRNA-His [K14226]
  GP475_00105: tRNA-Ile [K14227]
  GP475_00210: tRNA-Leu [K14228]
  GP475_04195: tRNA-Leu [K14228]
  GP475_05390: tRNA-Leu [K14228]
  GP475_09760: tRNA-Leu [K14228]
  GP475_06005: tRNA-Leu [K14228]
  GP475_10120: tRNA-Lys [K14229]
  GP475_09600: tRNA-Lys [K14229]
  GP475_00120: tRNA-Ile [K14230]
  GP475_02080: tRNA-Met [K14230]
  GP475_03425: tRNA-Met [K14230]
  GP475_10030: tRNA-Phe [K14231]
  GP475_01435: tRNA-Pro [K14232]
  GP475_05670: tRNA-Pro [K14232]
  GP475_09435: tRNA-Pro [K14232]
  GP475_01115: tRNA-Ser [K14233]
  GP475_01275: tRNA-Ser [K14233]
  GP475_00950: tRNA-Ser [K14233]
  GP475_01020: tRNA-Ser [K14233]
  GP475_01585: tRNA-Thr [K14234]
  GP475_02075: tRNA-Thr [K14234]
  GP475_10415: tRNA-Thr [K14234]
  GP475_02085: tRNA-Trp [K14235]
  GP475_02070: tRNA-Tyr [K14236]
  GP475_06610: tRNA-Val [K14237]
  GP475_06620: tRNA-Val [K14237]
  GP475_08180: tRNA-Val [K14237]
  GP475_04440: tRNA-Sec [K14238]
